AGORA2 Synergistes sp 3 1 syn1: Valine, leucine, and isoleucine metabolism
Organism: Synergistes sp 3 1 syn1
21 reactions and 23 genes.

1. (R)-2,3-Dihydroxy-3-methylpentanoate:NADP+ oxidoreductase (23DHMPO), EC 1.1.1.86
   (R)-2,3-Dihydroxy-3-methylpentanoate + NADP+ <-> (R)-3-Hydroxy-3-methyl-2-oxopentanoate + H+ + NADPH  (cytosol)
   Genes: HMPREF1006_RS01485

2. (S)-2-Aceto-2-hydroxybutanoate isomerase (2AHBUTI), EC 1.1.1.86, 5.4.99.3
   (S)-2-Aceto-2-hydroxybutanoate <-> (R)-3-Hydroxy-3-methyl-2-oxopentanoate  (cytosol)
   Genes: HMPREF1006_RS01485

3. dihydroxy-acid dehydratase (2,3-dihydroxy-3-methylbutanoate) (DHAD1), EC 4.2.1.9
   (R)-2,3-Dihydroxy-3-methylbutanoate -> 3-methyl-2-oxobutanoate + H2O  (cytosol)
   Genes: HMPREF1006_RS13830 or HMPREF1006_RS06395 or HMPREF1006_RS06945 or HMPREF1006_RS06195 or HMPREF1006_RS01495 or HMPREF1006_RS04530

4. 3-methyl-2-oxobutanoate synthase (3MOBS), EC 2.3.3.13, 4.1.3.12
   3-Carboxy-3-hydroxy-4-methylpentanoate + CoA + H+ <-> 3-methyl-2-oxobutanoate + Acetyl-CoA + H2O  (cytosol)
   Genes: HMPREF1006_RS01940

5. Valine Transaminase (VALTA), EC 2.6.1.42, 2.6.1.6
   2-Oxoglutarate + L-valine <-> 3-methyl-2-oxobutanoate + L-glutamate  (cytosol)
   Genes: HMPREF1006_RS13325 or HMPREF1006_RS06570

6. Isoleucine Transaminase (ILETA), EC 2.6.1.42
   2-Oxoglutarate + L-isoleucine <-> 3-methyl-2-oxopentanoate + L-glutamate  (cytosol)
   Genes: HMPREF1006_RS06570 or HMPREF1006_RS13325

7. 2-oxoisovalerate dehydrogenase (acylating; 3-methyl-2-oxopentanoate) (OIVD3), EC 1.2.1.25
   3-methyl-2-oxopentanoate + CoA + NAD+ -> 2-methylbutanoyl-CoA(4-) + CO2 + NADH  (cytosol)

8. Leucine Transaminase (LEUTA), EC 2.6.1.42, 2.6.1.6, 2.6.1.67
   2-Oxoglutarate + L-leucine <-> 4-methyl-2-oxopentanoate + L-glutamate  (cytosol)
   Genes: HMPREF1006_RS06570 or HMPREF1006_RS13325

9. 2-oxoisovalerate dehydrogenase (acylating; 4-methyl-2-oxopentaoate) (OIVD1r), EC 1.2.1.25
   4-methyl-2-oxopentanoate + CoA + NAD+ <-> CO2 + Isovaleryl-CoA + NADH  (cytosol)

10. Dihydroxy-acid dehydratase (2,3-dihydroxy-3-methylpentanoate) (DHAD2), EC 4.2.1.9
   (R)-2,3-Dihydroxy-3-methylpentanoate -> 3-methyl-2-oxopentanoate + H2O  (cytosol)
   Genes: HMPREF1006_RS04530 or HMPREF1006_RS01495 or HMPREF1006_RS06945 or HMPREF1006_RS06195 or HMPREF1006_RS06395 or HMPREF1006_RS13830

11. 3-isopropylmalate dehydrogenase (EC 1.1.1.85) (IPMDr)
   3-Carboxy-2-hydroxy-4-methylpentanoate + NAD+ <-> 3-Carboxy-4-methyl-2-oxopentanoate + H+ + NADH  (cytosol)
   Genes: HMPREF1006_RS03815

12. 3-isopropylmalate dehydratase (IPPMIa), EC 4.2.1.33
   3-Carboxy-2-hydroxy-4-methylpentanoate <-> 2-Isopropylmaleate + H2O  (cytosol)
   Genes: (HMPREF1006_RS03810 or HMPREF1006_RS03800) or (HMPREF1006_RS03795 or HMPREF1006_RS03805) or ((HMPREF1006_RS03810 or HMPREF1006_RS03800) and (HMPREF1006_RS03795 or HMPREF1006_RS03805))

13. 2-isopropylmalate hydratase (IPPMIb), EC 4.2.1.33
   2-Isopropylmaleate + H2O <-> 3-Carboxy-3-hydroxy-4-methylpentanoate  (cytosol)
   Genes: (HMPREF1006_RS03800 or HMPREF1006_RS03810) or (HMPREF1006_RS03805 or HMPREF1006_RS03795) or ((HMPREF1006_RS03805 or HMPREF1006_RS03795) and (HMPREF1006_RS03810 or HMPREF1006_RS03800))

14. ketol-acid reductoisomerase (2,3-dihydroxy-3-methylbutanoate) (KARA1), EC 1.1.1.86
   (R)-2,3-Dihydroxy-3-methylbutanoate + NADP+ <-> (S)-2-Acetolactate + H+ + NADPH  (cytosol)
   Genes: HMPREF1006_RS01485

15. 2-Acetolactate pyruvate-lyase (carboxylating) (ACLS_b), EC 2.2.1.6
   (S)-2-Acetolactate + Thiamine diphosphate <-> Hydroxy ethyl Thiamin diphosphate + Pyruvate  (cytosol)
   Genes: (HMPREF1006_RS05715 or HMPREF1006_RS01490) and HMPREF1006_RS01480

16. (S)-2-Aceto-2-hydroxybutanoate pyruvate-lyase (carboxylating) (ACHBPL), EC 2.2.1.6
   2-Oxobutanoate + Hydroxy ethyl Thiamin diphosphate <-> (S)-2-Aceto-2-hydroxybutanoate + Thiamine diphosphate  (cytosol)
   Genes: (HMPREF1006_RS01490 or HMPREF1006_RS05715) and HMPREF1006_RS01480

17. pyruvatethiamin diphosphate acetaldehydetransferase (ACLS_a), EC 2.2.1.6
   H+ + Pyruvate + Thiamine diphosphate -> CO2 + Hydroxy ethyl Thiamin diphosphate  (cytosol)
   Genes: (HMPREF1006_RS05715 or HMPREF1006_RS01490) and HMPREF1006_RS01480

18. (S)-2-Acetolactate isomerase (ALACI), EC 5.4.99.3, 1.1.1.86
   (S)-2-Acetolactate <-> 2-Oxo-3-hydroxyisovalerate  (cytosol)
   Genes: HMPREF1006_RS01485

19. ketol-acid reductoisomerase (2,3-dihydroxy-3-methylbutanoate) (KARA3), EC 1.1.1.86
   (R)-2,3-Dihydroxy-3-methylbutanoate + NADP+ <-> 2-Oxo-3-hydroxyisovalerate + H+ + NADPH  (cytosol)
   Genes: HMPREF1006_RS01485

20. 2-Methylacetyl-CoA thiolase (MACCOAT), EC 2.3.1.16
   2-methylacetoacetyl-CoA(4-) + CoA -> Acetyl-CoA + Propanoyl-CoA  (cytosol)
   Genes: HMPREF1006_RS02515 or HMPREF1006_RS12340

21. 3-oxoacid CoA-transferase (Succinyl-CoA: acetoacetate) (OCOAT1r), EC 2.8.3.5
   Acetoacetate + Succinyl-CoA <-> Acetoacetyl-CoA + Succinate  (cytosol)
   Genes: (HMPREF1006_RS13975 or HMPREF1006_RS02505) or HMPREF1006_RS02510

Genes: HMPREF1006_RS01485, HMPREF1006_RS01940, HMPREF1006_RS01490, HMPREF1006_RS05715, HMPREF1006_RS01480, HMPREF1006_RS13830, HMPREF1006_RS06395, HMPREF1006_RS06945, HMPREF1006_RS06195, HMPREF1006_RS01495, HMPREF1006_RS04530, HMPREF1006_RS06570, HMPREF1006_RS13325, HMPREF1006_RS03815, HMPREF1006_RS03810, HMPREF1006_RS03800, HMPREF1006_RS03795, HMPREF1006_RS03805, HMPREF1006_RS02515, HMPREF1006_RS12340, HMPREF1006_RS13975, HMPREF1006_RS02505, HMPREF1006_RS02510